# Tryptophan metabolism - Virgibacillus salarius
KEGG pathway vss00380
Organism: Virgibacillus salarius (Prokaryotes > Bacteria > Bacilli > Virgibacillus)
Genes are placed on KEGG's reference pathway by orthology. The organism may not use every step.
Only part of this genome's gene assignments is listed here.
Class: Metabolism > Amino acid metabolism

Reactions:
L-Tryptophan => L-Formylkynurenine. L-Tryptophan + Oxygen <=> L-Formylkynurenine (R00678, EC 1.13.11.11). Catalysed by tryptophan 2,3-dioxygenase: kynA (PD280_00385).
L-Formylkynurenine => L-Kynurenine. L-Formylkynurenine + H2O <=> Formate + L-Kynurenine (R01959, EC 3.5.1.9). Catalysed by arylformamidase: kynB (PD280_00380).
Anthranilate => 3-Hydroxyanthranilate. Anthranilate + FADH2 + Oxygen <=> 3-Hydroxyanthranilate + FAD + H2O (R09517, EC 1.14.14.8). Catalysed by FAD reductase [NAD(P)H]: PD280_20005.
Formylanthranilate => Anthranilate. Formylanthranilate + H2O <=> Formate + Anthranilate (R00988, EC 3.5.1.9). Catalysed by arylformamidase: kynB.
2-Oxoadipate => Glutaryl-CoA. 2-Oxoadipate + CoA + NAD+ <=> Glutaryl-CoA + CO2 + NADH + H+ (R01933, EC 1.2.1.-). Catalysed by dihydrolipoyl dehydrogenase: PD280_04125, lpdA (PD280_17035); 2-oxoglutarate dehydrogenase E2 component (dihydrolipoamide succinyltransferase): odhB (PD280_21285).
Crotonoyl-CoA => (S)-3-Hydroxybutanoyl-CoA. (S)-3-Hydroxybutanoyl-CoA <=> Crotonoyl-CoA + H2O (R03026, EC 4.2.1.17). Catalysed by enoyl-CoA hydratase: PD280_03565.
5-Hydroxy-N-formylkynurenine => 5-Hydroxykynurenine. 5-Hydroxy-N-formylkynurenine + H2O <=> 5-Hydroxykynurenine + Formate (R04911, EC 3.5.1.9). Catalysed by arylformamidase: kynB.
